Aminoacyl-tRNA synthetases in Advenella kashmirensis WT001

Genome GCF_000219915.2 (Betaproteobacteria); 12 of 26 orthologous groups present.

- AlaS, Alanyl-tRNA synthetase (COG0013; EC 6.1.1.7): TKWG_RS09015 (WP_014750534.1, 254 aa)
  tRNA(Ala) + L-alanine + ATP = L-alanyl-tRNA(Ala) + AMP + diphosphate
- GatA, Asp-tRNAAsn/Glu-tRNAGln amidotransferase A subunit or related amidase (COG0154; EC 6.3.5.7): TKWG_RS04170 (WP_014749621.1, 461 aa), TKWG_RS20290 (WP_014752658.1, 343 aa), TKWG_RS26300 (WP_264300330.1, 82 aa)
  L-glutamyl-tRNA(Gln) + L-glutamine + ATP + H2O = L-glutaminyl-tRNA(Gln) + L-glutamate + ADP + phosphate + H(+)
- GatB, Asp-tRNAAsn/Glu-tRNAGln amidotransferase B subunit (COG0064): TKWG_RS04665 (WP_014749717.1, 484 aa)
- GatC, Asp-tRNAAsn/Glu-tRNAGln amidotransferase C subunit (COG0721): TKWG_RS04675 (WP_014749718.1, 102 aa)
- GlyS, Glycyl-tRNA synthetase beta subunit (COG0751; EC 6.1.1.14): TKWG_RS06665 (WP_014750119.1, 711 aa)
  tRNA(Gly) + glycine + ATP = glycyl-tRNA(Gly) + AMP + diphosphate
- GlyQ, Glycyl-tRNA synthetase alpha subunit (COG0752; EC 6.1.1.14): TKWG_RS06670 (WP_014750120.1, 300 aa)
  tRNA(Gly) + glycine + ATP = glycyl-tRNA(Gly) + AMP + diphosphate
- IleS, Isoleucyl-tRNA synthetase (COG0060; EC 6.1.1.5): TKWG_RS12115 (WP_014751109.1, 955 aa)
  tRNA(Ile) + L-isoleucine + ATP = L-isoleucyl-tRNA(Ile) + AMP + diphosphate
- PheS, Phenylalanyl-tRNA synthetase alpha subunit (COG0016; EC 6.1.1.20): TKWG_RS10245 (WP_014750765.1, 340 aa)
  tRNA(Phe) + L-phenylalanine + ATP = L-phenylalanyl-tRNA(Phe) + AMP + diphosphate + H(+)
- ProS, Prolyl-tRNA synthetase (COG0442; EC 6.1.1.15): TKWG_RS15405 (WP_014751717.1, 580 aa)
  tRNA(Pro) + L-proline + ATP = L-prolyl-tRNA(Pro) + AMP + diphosphate
- SerS, Seryl-tRNA synthetase (COG0172; EC 6.1.1.11): TKWG_RS14270 (WP_014751516.1, 452 aa)
  (1) tRNA(Ser) + L-serine + ATP = L-seryl-tRNA(Ser) + AMP + diphosphate + H(+). (2) tRNA(Sec) + L-serine + ATP = L-seryl-tRNA(Sec) + AMP + diphosphate + H(+)
- TrpS, Tryptophanyl-tRNA synthetase (COG0180; EC 6.1.1.2): TKWG_RS13365 (WP_014751340.1, 468 aa)
  tRNA(Trp) + L-tryptophan + ATP = L-tryptophyl-tRNA(Trp) + AMP + diphosphate + H(+)
- TyrS, Tyrosyl-tRNA synthetase (COG0162; EC 6.1.1.1): TKWG_RS05165 (WP_014749820.1, 409 aa)
  tRNA(Tyr) + L-tyrosine + ATP = L-tyrosyl-tRNA(Tyr) + AMP + diphosphate + H(+)
Not found in this genome: AsnS (COG0017), ArgS (COG0018), AspS (COG0173), CysS (COG0215), GRS1 (COG0423), HisS (COG0124), LeuS (COG0495), LysU (COG1190), LysS (COG1384), MetG (COG0143), PheT (COG0072), SepRS (COG2024), ThrS (COG0441), ValS (COG0525)
